# Phenylalanine metabolism - Mus caroli (Ryukyu mouse)
KEGG pathway mcal00360
Organism: Mus caroli (Ryukyu mouse) (Eukaryotes > Animals > Mammals > Rodents)
Derived from the reference map by orthology, which does not show that the pathway is active here.
Class: Metabolism > Amino acid metabolism

[Reactions]
Phenylacetyl-CoA => Phenylacetylglycine. Phenylacetyl-CoA + Glycine <=> Phenylacetylglycine + CoA (R05841, EC 2.3.1.192). Catalysed by glycine N-phenylacetyltransferase: 110285808.
Phenylpyruvate <=> L-Phenylalanine. L-Phenylalanine + 2-Oxoglutarate <=> Phenylpyruvate + L-Glutamate (R00694, EC 2.6.1.1, 2.6.1.5). Catalysed by tyrosine aminotransferase: Tat (110299765); aspartate aminotransferase, cytoplasmic: Got1 (110285643), Got1l1 (110300511); aspartate aminotransferase, mitochondrial: Got2 (110300885).
Phenylpyruvate => 2-Hydroxyphenylacetate. Phenylpyruvate + Oxygen <=> 2-Hydroxyphenylacetate + CO2 (R01372, EC 1.13.11.27). Catalysed by 4-hydroxyphenylpyruvate dioxygenase: Hpd (110294032).
Phenylacetaldehyde <=> Phenylacetic acid. Phenylacetaldehyde + NAD+ + H2O <=> Phenylacetic acid + NADH + H+ (R02536, EC 1.2.1.5). Catalysed by aldehyde dehydrogenase (NAD(P)+): Aldh3b1 (110285533), Aldh3b2 (110285705), Aldh3a1 (110305274).
Phenylacetaldehyde <=> Phenylacetic acid. Phenylacetaldehyde + NADP+ + H2O <=> Phenylacetic acid + NADPH + H+ (R02537, EC 1.2.1.5). Catalysed by aldehyde dehydrogenase (NAD(P)+): Aldh3b1, Aldh3b2, Aldh3a1.
Phenylpyruvate <=> 2-Hydroxy-3-phenylpropenoate (R01378, EC 5.3.2.1). Catalysed by phenylpyruvate tautomerase: Mif (110303158).
L-Phenylalanine => Phenylpyruvate. L-Phenylalanine + H2O + Oxygen <=> Phenylpyruvate + Ammonia + Hydrogen peroxide (R00689, EC 1.4.3.2). Catalysed by L-amino-acid oxidase: 110293665, Il4i1 (110299207), 110304492.
L-Phenylalanine => Phenethylamine. L-Phenylalanine <=> Phenethylamine + CO2 (R00699, EC 4.1.1.28). Catalysed by aromatic-L-amino-acid/L-tryptophan decarboxylase: Ddc (110305561).
Phenethylamine <=> Phenylacetaldehyde. Phenethylamine + Oxygen + H2O <=> Phenylacetaldehyde + Ammonia + Hydrogen peroxide (R02613, EC 1.4.3.21, 1.4.3.4). Catalysed by monoamine oxidase: Maoa (110286552), Maob (110287084); primary-amine oxidase: Aoc3 (110305611), Aoc2 (110305720).
L-Phenylalanine => L-Tyrosine. Tetrahydrobiopterin + L-Phenylalanine + Oxygen <=> Dihydrobiopterin + L-Tyrosine + H2O (R01795, EC 1.14.16.1). Catalysed by phenylalanine-4-hydroxylase: Pah (110303220).

[Compounds on the reference map, across all species]
Pyruvate; Acetyl-CoA; Succinate; L-Phenylalanine; L-Tyrosine; Acetaldehyde; Succinyl-CoA; Fumarate; Phenylpyruvate; trans-Cinnamate; Benzoyl-CoA; Phenylacetyl-CoA; 2-Hydroxy-2,4-pentadienoate; Phenylacetaldehyde; 4-Hydroxyphenylacetate; 3-(2-Hydroxyphenyl)propanoate; trans-2-Hydroxycinnamate; alpha-Oxo-benzeneacetic acid; 3-Oxoadipyl-CoA; D-Phenylalanine; 2-Phenylacetamide; 2-Hydroxy-3-phenylpropenoate; N-Acetyl-L-phenylalanine; 4-Hydroxy-2-oxopentanoate; 3-(2,3-Dihydroxyphenyl)propanoate; Phenylacetylglutamine; 2-Hydroxy-6-oxonona-2,4-diene-1,9-dioate; Phenethylamine; 3-Hydroxyphenylacetate; Phenylacetylglycine; Phenyllactate; Phenylpropanoate; 2-Hydroxyphenylacetate; Phenylethyl alcohol; 2,6-Dihydroxyphenylacetate; Phenylacetic acid; 3-(3-Hydroxyphenyl)propanoic acid; cis-3-(Carboxy-ethyl)-3,5-cyclo-hexadiene-1,2-diol; trans-3-Hydroxycinnamate; cis-3-(3-Carboxyethenyl)-3,5-cyclohexadiene-1,2-diol; trans-2,3-Dihydroxycinnamate; 2-Hydroxy-6-ketononatrienedioate; 5-Carboxy-2-pentenoyl-CoA; (3S)-3-Hydroxyadipyl-CoA; Phenylglyoxylyl-CoA; 3-Oxo-5,6-dehydrosuberyl-CoA; 3-Oxo-5,6-dehydrosuberyl-CoA semialdehyde; 2-Oxepin-2(3H)-ylideneacetyl-CoA; 2-(1,2-Epoxy-1,2-dihydrophenyl)acetyl-CoA; Polyporic acid; Ascocorynin

[Related pathways]
Glycolysis / Gluconeogenesis; Citrate cycle (TCA cycle); Tyrosine metabolism; Phenylalanine, tyrosine and tryptophan biosynthesis
